Reactions with no subsystem in Janthinobacterium agaricidamnosum NBRC 102515 DSM 9628
Subsystem of EMBL GEMs Janthinobacterium agaricidamnosum NBRC 102515 DSM 9628, a genome-scale metabolic model of Janthinobacterium agaricidamnosum NBRC 102515 DSM 9628. It holds 16 reactions and 16 genes.

1. Arsenate reductase (thioredoxin) (ASR2), EC 1.20.4.4
   Arsenate + Reduced thioredoxin => Arsenite + H2O + Oxidized thioredoxin  (cytosol)

2. Cysteine lyase (nadph) (CYSLY3)
   L-Cysteine + H+ + NADPH => L-Alanine + Hydrogen sulfide + NADP+  (cytosol)
   Genes: WP_038491536.1

3. Biomass reaction (Growth)
   0.000215957 10-Formyltetrahydrofolate + 0.497466 L-Alanine + 0.000215957 S-Adenosyl-L-methionine + 0.286451 L-Arginine + 0.233442 L-Asparagine + 0.233442 L-Aspartate + 52.4155 ATP + 0.00504062 Calcium + 0.00504062 Chloride + 0.000557809 CoA + 9.68419e-05 Co2+ + 0.129292 CTP + 0.000686609 Cu2+ + 0.0886878 L-Cysteine + 0.0253397 DATP + 0.0261638 DCTP + 0.0261638 DGTP + 0.0253397 DTTP + 0.000215957 FAD + 0.00650293 Fe2+ + 0.00756142 Fe3+ + 0.254849 L-Glutamine + 0.254849 L-Glutamate + 0.59329 Glycine + 0.208303 GTP + 47.0666 H2O + 0.0917461 L-Histidine + 0.281354 L-Isoleucine + 0.189029 Potassium + 0.436303 L-Leucine + 0.332324 L-Lysine + 0.148832 L-Methionine + 0.00840103 Magnesium + 0.000215957 5,10-Methylenetetrahydrofolate + 0.000669178 Mn2+ + 9.68419e-05 Menaquinol 8 + 0.00177318 NAD+ + 0.000432883 NADP+ + 0.179414 L-Phenylalanine + 0.214074 L-Proline + 0.000215957 Pyridoxal 5'-phosphate + 0.000215957 Riboflavin + 0.208977 L-Serine + 0.004201 Sulfate + 0.000215957 5,6,7,8-Tetrahydrofolate + 0.000215957 Thiamine diphosphate + 0.245675 L-Threonine + 0.0550478 L-Tryptophan + 0.133541 L-Tyrosine + 0.0968419 Undecaprenyl-diphospho-N-acetylmuramoyl-(N-acetylglucosamine)-L-ala-D-glu-meso-2,6-diaminopimeloyl-D-ala-D-ala + 0.139553 UTP + 0.409798 L-Valine + 0.000330231 Zinc => 52.2462 ADP + 52.2462 H+ + 52.242 Phosphate + 0.749462 Diphosphate  (cytosol)

4. CYSS2, EC 2.5.1.47
   O-Acetyl-L-serine + Thiosulfate => Acetate + S-Sulfo-L-cysteine  (cytosol)
   Genes: WP_038495266.1

5. 3 hydroxyacyl CoA dehydratase  3 hydroxydodecanoyl CoA (ECOAH5_2)
   (S)-3-Hydroxydodecanoyl-CoA <=> H2O + Trans Dodec 2 enoyl CoA  (cytosol)
   Genes: WP_038488162.1 or WP_038491787.1

6. Glutaredoxin reductase (GRXR), EC 1.8.4.2
   Glutaredoxin (oxidized) + 2 Reduced glutathione => Glutaredoxin (reduced) + Oxidized glutathione  (cytosol)
   Genes: WP_038487413.1 or WP_038493723.1 or WP_038494887.1 or WP_038497305.1

7. Glutathione peroxidase (GTHPe_1)
   Oxidized glutathione + 2 H2O <=> 2 Reduced glutathione + Hydrogen peroxide  (extracellular space)
   Genes: WP_038496199.1

8. 3 hydroxyacyl CoA dehydrogenase  acetoacetyl CoA (HACD1_2)
   Acetoacetyl-CoA + H+ + NADH <=> NAD+ + S 3 Hydroxybutyryl CoA  (cytosol)
   Genes: WP_038496808.1

9. 3 hydroxyacyl CoA dehydratase  3 hydroxybutanoyl CoA (ECOAH1_2)
   S 3 Hydroxybutyryl CoA <=> Crotonoyl-CoA + H2O  (cytosol)
   Genes: WP_038488162.1 or WP_038491787.1

10. 3-ketoacyl-CoA thiolase (KAT2), EC 2.3.1.9
   3-Oxohexanoyl-CoA + CoA => Acetyl-CoA + Butanoyl-CoA  (cytosol)
   Genes: WP_038487403.1

11. Hydroxymethylglutaryl CoA synthase (ir) (HMGCOASi), EC 2.3.3.10
   Acetoacetyl-CoA + Acetyl-CoA + H2O => CoA + H+ + Hydroxymethylglutaryl CoA  (cytosol)

12. OP4ENH3, EC 4.2.1.80
   H2O + 2-Oxopent-4-enoate => 4-Hydroxy-2-oxopentanoate  (cytosol)
   Genes: WP_038487824.1

13. HOPNTAL3, EC 4.1.3.39
   4-Hydroxy-2-oxopentanoate => Acetaldehyde + Pyruvate  (cytosol)
   Genes: WP_038487812.1

14. Phosphoglycerate mutase (PGM_1), EC 5.4.2.12
   3-Phospho-D-glycerate <=> D-Glycerate 2-phosphate  (cytosol)
   Genes: WP_038496296.1

15. Phosphonate hydrogenase (periplasm) (PPTHpp)
   H2O + Phosphonate => H2 + Phosphate  (periplasm)
   Genes: WP_038496362.1

16. Succinyldiaminopimelate transaminase (SDPTAi), EC 2.6.1.17
   L-Glutamate + N-Succinyl-2-L-amino-6-oxoheptanedioate => 2-Oxoglutarate + N-Succinyl-LL-2,6-diaminoheptanedioate  (cytosol)
   Genes: WP_038487985.1